Pathway: Methane metabolism - Halophilic archaeon
KEGG pathway hah00680
Organism: Halophilic archaeon (Prokaryotes > Archaea > Methanobacteriota > unclassified Halobacteriales)
Projected from a reference pathway through KEGG orthologs, so not all of it need apply to this organism.
Class: Metabolism > Energy metabolism

F420 biosynthesis, archaea (module M00378, complete in this genome):
(1) 5-Amino-6-(1-D-ribitylamino)uracil => 5-Amino-5-(4-hydroxybenzyl)-6-(D-ribitylimino)-5,6-dihydrouracil. 5-Amino-6-(1-D-ribitylamino)uracil + L-Tyrosine + S-Adenosyl-L-methionine <=> 5-Amino-5-(4-hydroxybenzyl)-6-(D-ribitylimino)-5,6-dihydrouracil + Iminoglycine + L-Methionine + 5'-Deoxyadenosine (R12161, EC 2.5.1.147). Catalysed by 5-amino-6-(D-ribitylamino)uracil---L-tyrosine 4-hydroxyphenyl transferase: Halar_2231.
(2) 5-Amino-5-(4-hydroxybenzyl)-6-(D-ribitylimino)-5,6-dihydrouracil => 7,8-Didemethyl-8-hydroxy-5-deazariboflavin. 5-Amino-5-(4-hydroxybenzyl)-6-(D-ribitylimino)-5,6-dihydrouracil + S-Adenosyl-L-methionine <=> 7,8-Didemethyl-8-hydroxy-5-deazariboflavin + Ammonia + L-Methionine + 5'-Deoxyadenosine (R12162, EC 4.3.1.32). Catalysed by 7,8-didemethyl-8-hydroxy-5-deazariboflavin synthase: Halar_2226.
(3) New starting compound: (2S)-2-Phospholactate => (2S)-Lactyl-2-diphospho-5'-guanosine. (2S)-2-Phospholactate + GTP <=> (2S)-Lactyl-2-diphospho-5'-guanosine + Diphosphate (R09397, EC 2.7.7.68). Catalysed by 2-phospho-L-lactate/phosphoenolpyruvate guanylyltransferase: Halar_2225.
(4) (2S)-Lactyl-2-diphospho-5'-guanosine + 7,8-Didemethyl-8-hydroxy-5-deazariboflavin => Coenzyme F420-0. 7,8-Didemethyl-8-hydroxy-5-deazariboflavin + (2S)-Lactyl-2-diphospho-5'-guanosine <=> Coenzyme F420-0 + GMP (R09398, EC 2.7.8.28). Catalysed by LPPG:FO 2-phospho-L-lactate transferase: Halar_1768.
(5) Coenzyme F420-0 => Coenzyme F420-1. Coenzyme F420-0 + GTP + L-Glutamate <=> Coenzyme F420-1 + GDP + Orthophosphate (R09399, EC 6.3.2.31). Catalysed by coenzyme F420-0:L-glutamate ligase / coenzyme F420-1:gamma-L-glutamate ligase: Halar_1771.
(6) Coenzyme F420-1 => Coenzyme F420. Coenzyme F420-1 + GTP + L-Glutamate <=> Coenzyme F420 + GDP + Orthophosphate (R09400, EC 6.3.2.34). Catalysed by coenzyme F420-0:L-glutamate ligase / coenzyme F420-1:gamma-L-glutamate ligase: Halar_1771.

Formaldehyde assimilation, serine pathway (module M00346, partly present):
(1) Glycine => L-Serine. 5,10-Methylenetetrahydrofolate + Glycine + H2O <=> Tetrahydrofolate + L-Serine (R00945, EC 2.1.2.1). Catalysed by glycine hydroxymethyltransferase: Halar_1721.
(2) L-Serine => Hydroxypyruvate. L-Serine + Glyoxylate <=> Hydroxypyruvate + Glycine (R00588, EC 2.6.1.45). Catalysed by alanine-glyoxylate transaminase / serine-glyoxylate transaminase / serine-pyruvate transaminase: Halar_1625.
(3) Hydroxypyruvate => D-Glycerate. Reaction R01388. No gene is listed for this step.
(4) D-Glycerate => 2-Phospho-D-glycerate. D-Glycerate + ATP <=> 2-Phospho-D-glycerate + ADP (R08572, EC 2.7.1.165). Catalysed by glycerate 2-kinase: Halar_1483.
(5) 2-Phospho-D-glycerate <=> Phosphoenolpyruvate. 2-Phospho-D-glycerate <=> Phosphoenolpyruvate + H2O (R00658, EC 4.2.1.11). Catalysed by enolase 1/2/3: Halar_1549.
(6) Phosphoenolpyruvate => Oxaloacetate. Reaction R00345. No gene is listed for this step.
(7) Oxaloacetate => (S)-Malate. (S)-Malate + NAD+ <=> Oxaloacetate + NADH + H+ (R00342, EC 1.1.1.37). Catalysed by malate dehydrogenase: Halar_2281.
(8) (S)-Malate => L-Malyl-CoA. Reaction R01256. No gene is listed for this step.
(9) L-Malyl-CoA => Glyoxylate. Reaction R00473. No gene is listed for this step.
(10) Glyoxylate => Glycine. Reaction R00588 (Halar_1625), as in step 2 of module M00346.

Serine biosynthesis, glycerate-3P => serine (module M00020, partly present):
(1) 3-Phospho-D-glycerate => 3-Phosphonooxypyruvate. 3-Phospho-D-glycerate + NAD+ <=> 3-Phosphonooxypyruvate + NADH + H+ (R01513, EC 1.1.1.95). Catalysed by D-3-phosphoglycerate dehydrogenase / 2-oxoglutarate reductase: Halar_0319, Halar_1186.
(2) 3-Phosphonooxypyruvate => O-Phospho-L-serine. Reaction R04173. No gene is listed for this step.
(3) O-Phospho-L-serine => L-Serine. O-Phospho-L-serine + H2O <=> L-Serine + Orthophosphate (R00582, EC 3.1.3.3). Catalysed by phosphoserine phosphatase: Halar_1185.

Further reactions:
* 5-Formyl-5,6,7,8-tetrahydromethanopterin <=> 5,10-Methenyltetrahydromethanopterin. 5,10-Methenyltetrahydromethanopterin + H2O <=> 5-Formyl-5,6,7,8-tetrahydromethanopterin + H+ (R03464, EC 3.5.4.27). Catalysed by methenyltetrahydromethanopterin cyclohydrolase: Halar_1179.
* 5,10-Methylenetetrahydromethanopterin => 5-Methyl-5,6,7,8-tetrahydromethanopterin. 5,10-Methylenetetrahydromethanopterin + Reduced coenzyme F420 <=> 5-Methyl-5,6,7,8-tetrahydromethanopterin + Coenzyme F420 (R04464, EC 1.5.98.2). Catalysed by 5,10-methylenetetrahydromethanopterin reductase: Halar_1772.
* Acetate <=> Acetyl-CoA. ATP + Acetate + CoA <=> AMP + Diphosphate + Acetyl-CoA (R00235, EC 6.2.1.1). Catalysed by acetyl-CoA synthetase: Halar_0840, Halar_2632.
* (2R)-3-Sulfolactate => 3-Sulfopyruvate. (2R)-3-Sulfolactate + NAD+ <=> 3-Sulfopyruvate + NADH + H+ (R07136, EC 1.1.1.37). Catalysed by malate dehydrogenase: Halar_2281.
* Glycerone phosphate <=> D-Fructose 1,6-bisphosphate. D-Fructose 1,6-bisphosphate <=> Glycerone phosphate + D-Glyceraldehyde 3-phosphate (R01068, EC 4.1.2.13). Catalysed by fructose-bisphosphate aldolase, class I: Halar_0751; fructose-bisphosphate aldolase / 2-amino-3,7-dideoxy-D-threo-hept-6-ulosonate synthase: Halar_3168.
* D-Fructose 1,6-bisphosphate => D-Fructose 6-phosphate. D-Fructose 1,6-bisphosphate + H2O <=> D-Fructose 6-phosphate + Orthophosphate (R00762, EC 3.1.3.11). Catalysed by fructose-1,6-bisphosphatase I: Halar_0750.
* L-Serine => 5,10-Methylenetetrahydromethanopterin. L-Serine + 5,6,7,8-Tetrahydromethanopterin <=> 5,10-Methylenetetrahydromethanopterin + Glycine + H2O (R09099, EC 2.1.2.1). Catalysed by glycine hydroxymethyltransferase: Halar_1721.
* 2-Phospho-D-glycerate <=> 3-Phospho-D-glycerate (R01518, EC 5.4.2.12). Catalysed by 2,3-bisphosphoglycerate-independent phosphoglycerate mutase: Halar_3670.
* Phosphoenolpyruvate => Enolpyruvoyl-2-diphospho-5'-guanosine. Phosphoenolpyruvate + GTP <=> Enolpyruvoyl-2-diphospho-5'-guanosine + Diphosphate (R12646, EC 2.7.7.105). Catalysed by 2-phospho-L-lactate/phosphoenolpyruvate guanylyltransferase: Halar_2225.
* Enolpyruvoyl-2-diphospho-5'-guanosine + 7,8-Didemethyl-8-hydroxy-5-deazariboflavin => Dehydro coenzyme F420-0. Enolpyruvoyl-2-diphospho-5'-guanosine + 7,8-Didemethyl-8-hydroxy-5-deazariboflavin <=> GMP + Dehydro coenzyme F420-0 (R12648, EC 2.7.8.28). Catalysed by LPPG:FO 2-phospho-L-lactate transferase: Halar_1768.
* Formate => CO2. Formate + NAD+ <=> H+ + CO2 + NADH (R00519, EC 1.17.1.9). Catalysed by formate dehydrogenase major subunit: Halar_1242, Halar_1646; formate dehydrogenase iron-sulfur subunit: Halar_1241.
* Acetyl-CoA => Pyruvate. 2 Reduced ferredoxin + Acetyl-CoA + CO2 + 2 H+ <=> 2 Oxidized ferredoxin + Pyruvate + CoA (R01196, EC 1.2.7.1). Catalysed by pyruvate ferredoxin oxidoreductase alpha subunit: Halar_3527; pyruvate ferredoxin oxidoreductase beta subunit: Halar_3528.
* Pyruvate => Phosphoenolpyruvate. ATP + Pyruvate + H2O <=> AMP + Phosphoenolpyruvate + Orthophosphate (R00199, EC 2.7.9.2). Catalysed by pyruvate, water dikinase: Halar_0953.

Modules complete in this genome:
* F420 biosynthesis, archaea (M00378)
